Apoptosis - fly - Tachysurus vachellii
KEGG pathway tvc04214
Organism: Tachysurus vachellii (Eukaryotes > Animals > Fishes > Siluriformes)
Projected from a reference pathway through KEGG orthologs, so not all of it need apply to this organism.
Class: Cellular Processes > Cell growth and death

Interactions and regulation (reference wiring, genes placed by orthology)
  elf2b group (elf2b, elf2a, elf1, 132839866 [ELF1_2_4]) induces expression of casp7.
  prdx4 inhibits xiap.
  xiap inhibits casp7 and traf4a/traf4b/132859791 [TRAF4].
  casp7 inhibits btf3/btf3l4, lmnb2/lmnl3/lmnb1, eif5/132847267 [EIF5] and parp1.
  traf4a/traf4b/132859791 [TRAF4] activates map3k5/si:ch211-1i11.3.
  map3k5/si:ch211-1i11.3 indirectly activates mapk8b group (mapk8b, mapk8a, mapk9, mapk10).
  mapk8b group activates june/jun/132849017 [JUN] by phosphorylation.
  june/jun/132849017 [JUN] induces expression of dusp10.
  dusp10 inhibits mapk8b group.
  eif2ak3 activates atf4a.
  atf4a inhibits and represses expression of xiap.
  132847203 [HTRA2] inhibits xiap.
  casp8 group (casp8, casp20, casp10, 132858357 [CASP8]) activates casp7.
  egfra activates kras/zgc:55558.
  kras/zgc:55558 activates braf.
  braf activates mapk1/mapk3.
  The complex of stk3 + sav1 + lats2/lats1 inhibits and represses expression of xiap.
  atm activates tp63.
  atr activates tp63.
  traf6 activates the complex of tab2 + map3k7.
  map3k7 activates map2k7 by phosphorylation.
  map2k7 activates mapk8b group by phosphorylation.

Genes
  btf3 (132841038): nascent polypeptide-associated complex subunit beta [K01527]
  btf3l4 (132851547): nascent polypeptide-associated complex subunit beta [K01527]
  apaf1 (132856684): apoptotic protease-activating factor [K02084]
  boka (132844385): Bcl-2-related ovarian killer protein [K02561]
  bokb (132858122): Bcl-2-related ovarian killer protein [K02561]
  traf6 (132838745): TNF receptor-associated factor 6 [K03175; EC 2.3.2.27]
  eif5 (132843348): translation initiation factor 5 [K03262]
  132847267: translation initiation factor 5 [K03262]
  prdx4 (132840610): peroxiredoxin-4 [K03386; EC 1.11.1.24]
  egfra (132844608): epidermal growth factor receptor isoform X1 [K04361; EC 2.7.10.1]
  braf (132858711): serine/threonine-protein kinase B-raf [K04365; EC 2.7.11.1]
  mapk1 (132854450): mitogen-activated protein kinase 1 [K04371; EC 2.7.11.24]
  mapk3 (132861356): mitogen-activated protein kinase 3 [K04371; EC 2.7.11.24]
  atf4a (132844894): cyclic AMP-dependent transcription factor ATF-4 [K04374]
  casp7 (132838021): caspase-7 isoform X1 [K04397; EC 3.4.22.60]
  casp8 (132844826): caspase-8 isoform X1 [K04398; EC 3.4.22.61]
  casp20 (132844827): caspase 8 [K04398; EC 3.4.22.61]
  casp10 (132850243): caspase-8 isoform X1 [K04398; EC 3.4.22.61]
  132858357: caspase 8 [K04398; EC 3.4.22.61]
  tab2 (132854466): TGF-beta-activated kinase 1 and MAP3K7-binding protein 2 isoform X1 [K04404]
  stk3 (132863797): serine/threonine-protein kinase 3 [K04412]
  si:ch211-1i11.3 (132845743): mitogen-activated protein kinase kinase kinase 5 [K04426; EC 2.7.11.25]
  map3k5 (132854438): mitogen-activated protein kinase kinase kinase 5 isoform X1 [K04426; EC 2.7.11.25]
  map3k7 (132854562): mitogen-activated protein kinase kinase kinase 7 isoform X1 [K04427; EC 2.7.11.25]
  map2k7 (132839161): dual specificity mitogen-activated protein kinase kinase 7 isoform X1 [K04431; EC 2.7.12.2]
  mapk8b (132841492): mitogen-activated protein kinase 8 isoform X1 [K04440; EC 2.7.11.24]
  mapk8a (132847307): mitogen-activated protein kinase 8 isoform X1 [K04440; EC 2.7.11.24]
  mapk9 (132859543): mitogen-activated protein kinase 9 isoform X1 [K04440; EC 2.7.11.24]
  mapk10 (132860001): mitogen-activated protein kinase 10 isoform X1 [K04440; EC 2.7.11.24]
  june (132841102): junE proto-oncogene, AP-1 transcription factor subunit [K04448]
  jun (132843425): transcription factor AP-1 [K04448]
  132849017: transcription factor AP-1 [K04448]
  xiap (132856199): E3 ubiquitin-protein ligase XIAP [K04725; EC 2.3.2.27]
  aifm1 (132840804): apoptosis-inducing factor 1 [K04727; EC 1.-.-.-]
  atm (132849808): serine-protein kinase ATM isoform X1 [K04728; EC 2.7.11.1]
  tspo (132844435): translocator protein [K05770]
  mfn2 (132853381): mitofusin 2 [K06030; EC 3.6.5.-]
  atr (132842862): serine/threonine-protein kinase ATR [K06640; EC 2.7.11.1]
  lmnb2 (132854173): lamin-B2 [K07611]
  lmnl3 (132855114): lamin L3 isoform X1 [K07611]
  lmnb1 (132863301): lamin-B1 [K07611]
  kras (132856574): GTPase KRas isoform X1 [K07827]
  zgc:55558 (132860818): GTPase KRas [K07827]
  rhot1b (132845051): mitochondrial Rho GTPase 1 [K07870; EC 3.6.5.-]
  rhot1a (132864041): mitochondrial Rho GTPase 1 [K07870; EC 3.6.5.-]
  132847203: serine protease HTRA2, mitochondrial-like isoform X1 [K08669; EC 3.4.21.108]
  132844973: cytochrome c [K08738]
  lats2 (132850056): serine/threonine-protein kinase LATS2 [K08791; EC 2.7.11.1]
  lats1 (132854509): serine/threonine-protein kinase LATS1 [K08791; EC 2.7.11.1]
  eif2ak3 (132847193): eukaryotic translation initiation factor 2-alpha kinase 3 isoform X1 [K08860; EC 2.7.11.1]
  132839866: E74-like factor 1/2/4 [K09428]
  elf2b (132842037): E74-like factor 1/2/4 [K09428]
  elf2a (132855529): E74-like factor 1/2/4 [K09428]
  elf1 (132856414): E74-like factor 1/2/4 [K09428]
  traf4a (132857675): TNF receptor-associated factor 4 [K09848]
  132859791: TNF receptor-associated factor 4 [K09848]
  traf4b (132860302): TNF receptor-associated factor 4 [K09848]
  tp63 (132844362): tumor protein p63 [K10149]
  birc6 (132852651): baculoviral IAP repeat-containing protein 6 isoform X1 [K10586; EC 2.3.2.23]
  sav1 (132847442): scaffold protein salvador [K16686]
  si:dkey-32e23.4 (132853609): dynamin-1-like protein isoform X1 [K17065; EC 3.6.5.5]
  dnm1l (132855661): dynamin-1-like protein isoform X1 [K17065; EC 3.6.5.5]
  dusp10 (132854764): dual specificity protein phosphatase 10 isoform X1 [K20216; EC 3.1.3.16, 3.1.3.48]
  parp1 (132843076): poly [ADP-ribose] polymerase 1 [K24070; EC 2.4.2.30]
